L-histidine biosynthesis in Natronococcus occultus SP4

Class: Amino-acid biosynthesis. Proteins placed by automatic annotation (unreviewed entries).

Sub-pathway: L-histidine from 5-phospho-alpha-D-ribose 1-diphosphate
Step 1 of 9: ATP phosphoribosyltransferase (EC 2.4.2.17). Genes: hisG (Natoc_3970, L0K6A7)
  1-(5-phospho-beta-D-ribosyl)-ATP + diphosphate = 5-phospho-alpha-D-ribose 1-diphosphate + ATP [RHEA:18473]
Step 2 of 9: phosphoribosyl-ATP diphosphatase (EC 3.6.1.31). Genes: hisE (Natoc_2428, L0K271)
  1-(5-phospho-beta-D-ribosyl)-ATP + H2O = 1-(5-phospho-beta-D-ribosyl)-5'-AMP + diphosphate + H(+) [RHEA:22828]
Step 3 of 9: phosphoribosyl-AMP cyclohydrolase (EC 3.5.4.19). Genes: hisI (Natoc_3936, L0K5H2)
  1-(5-phospho-beta-D-ribosyl)-5'-AMP + H2O = 1-(5-phospho-beta-D-ribosyl)-5-[(5-phospho-beta-D-ribosylamino)methylideneamino]imidazole-4-carboxamide [RHEA:20049]
Step 4 of 9: 1-(5-phosphoribosyl)-5-[(5-phosphoribosylamino)methylideneamino]imidazole-4-carboxamide isomerase (EC 5.3.1.16). Genes: hisA (Natoc_0055, L0JSG3)
  1-(5-phospho-beta-D-ribosyl)-5-[(5-phospho-beta-D-ribosylamino)methylideneamino]imidazole-4-carboxamide = 5-[(5-phospho-1-deoxy-D-ribulos-1-ylimino)methylamino]-1-(5-phospho-beta-D-ribosyl)imidazole-4-carboxamide [RHEA:15469]
Step 5 of 9: imidazole glycerol-phosphate synthase (EC 4.3.2.10). Genes: hisF (Natoc_1686, L0JXK2)
  5-[(5-phospho-1-deoxy-D-ribulos-1-ylimino)methylamino]-1-(5-phospho-beta-D-ribosyl)imidazole-4-carboxamide + L-glutamine = D-erythro-1-(imidazol-4-yl)glycerol 3-phosphate + 5-amino-1-(5-phospho-beta-D-ribosyl)imidazole-4-carboxamide + L-glutamate + H(+) [RHEA:24793]
Step 5 of 9: imidazole glycerol-phosphate synthase (EC 4.3.2.10); glutaminase (EC 3.5.1.2). Genes: hisH (Natoc_2245, L0K1M8)
  5-[(5-phospho-1-deoxy-D-ribulos-1-ylimino)methylamino]-1-(5-phospho-beta-D-ribosyl)imidazole-4-carboxamide + L-glutamine = D-erythro-1-(imidazol-4-yl)glycerol 3-phosphate + 5-amino-1-(5-phospho-beta-D-ribosyl)imidazole-4-carboxamide + L-glutamate + H(+) [RHEA:24793]
  L-glutamine + H2O = L-glutamate + NH4(+) [RHEA:15889]
Step 6 of 9: imidazoleglycerol-phosphate dehydratase (EC 4.2.1.19). Genes: hisB (Natoc_0052, L0JV00)
  D-erythro-1-(imidazol-4-yl)glycerol 3-phosphate = 3-(imidazol-4-yl)-2-oxopropyl phosphate + H2O [RHEA:11040]
Step 7 of 9: histidinol-phosphate transaminase (EC 2.6.1.9). Genes: hisC (Natoc_3603, L0K2W0)
  L-histidinol phosphate + 2-oxoglutarate = 3-(imidazol-4-yl)-2-oxopropyl phosphate + L-glutamate [RHEA:23744]
Step 8 of 9: histidinol-phosphatase (EC 3.1.3.15). Genes: Natoc_2347 (L0K1Y0)
  L-histidinol phosphate + H2O = L-histidinol + phosphate [RHEA:14465]
Step 9 of 9: histidinol dehydrogenase (EC 1.1.1.23). Genes: hisD (Natoc_1748, L0JWY1), Natoc_2917 (L0K3I6)
  L-histidinol + 2 NAD(+) + H2O = L-histidine + 2 NADH + 3 H(+) [RHEA:20641]
